Organism: Panicum miliaceum. Proteins placed by automatic annotation (unreviewed entries).

Member: ferredoxin--NADP(+) reductase (EC 1.18.1.2). Genes: C2845_PM12G00230 (A0A3L6QI16), C2845_PM04G01770 (A0A3L6QRM3), C2845_PM11G11710 (A0A3L6RTN2), C2845_PM02G45850 (A0A3L6SA91), C2845_PM03G19790 (A0A3L6T8G4), C2845_PM01G21790 (A0A3L6TLK1), C2845_PM01G24280 (A0A3L6TQM2)
  2 reduced [2Fe-2S]-[ferredoxin] + NADP(+) + H(+) = 2 oxidized [2Fe-2S]-[ferredoxin] + NADPH [RHEA:20125]
Other members. Genes: C2845_PM02G45910 (A0A3L6SE72)

Pathway: photosynthesis (energy metabolism) in Panicum miliaceum.
